Pathway: Alanine, aspartate and glutamate metabolism - Mesotoga infera
KEGG pathway minf00250
Organism: Mesotoga infera (Prokaryotes > Bacteria > Thermotogota > Mesotoga)
Genes are placed on KEGG's reference pathway by orthology. The organism may not use every step.
Class: Metabolism > Amino acid metabolism

Reactions:
L-Glutamate <=> Ammonia + 2-Oxoglutarate. L-Glutamate + NAD+ + H2O <=> 2-Oxoglutarate + Ammonia + NADH + H+ (R00243, EC 1.4.1.3). Catalysed by glutamate dehydrogenase (NAD(P)+): gdhA (MESINF_1943).
L-Glutamate <=> Ammonia + 2-Oxoglutarate. L-Glutamate + NADP+ + H2O <=> 2-Oxoglutarate + Ammonia + NADPH + H+ (R00248, EC 1.4.1.13, 1.4.1.3). Catalysed by glutamate dehydrogenase (NAD(P)+): gdhA; glutamate synthase (NADPH) small chain: sudA (MESINF_0531), MESINF_0842.
L-Glutamine + 2-Oxoglutarate => L-Glutamate. 2 L-Glutamate + NADP+ <=> L-Glutamine + 2-Oxoglutarate + NADPH + H+ (R00114, EC 1.4.1.13). Catalysed by glutamate synthase (NADPH) small chain: sudA, MESINF_0842.
L-Glutamate => L-Glutamine. ATP + L-Glutamate + Ammonia <=> ADP + Orthophosphate + L-Glutamine (R00253, EC 6.3.1.2). Catalysed by glutamine synthetase: glnA (MESINF_0620), glnA (MESINF_1385).
2-Oxoglutaramate => 2-Oxoglutarate. 2-Oxoglutaramate + H2O <=> 2-Oxoglutarate + Ammonia (R00269, EC 3.5.1.3). Catalysed by omega-amidase: MESINF_0571, MESINF_1831.
L-Glutamine => D-Glucosamine 6-phosphate. L-Glutamine + D-Fructose 6-phosphate <=> L-Glutamate + D-Glucosamine 6-phosphate (R00768, EC 2.6.1.16). Catalysed by glutamine---fructose-6-phosphate transaminase (isomerizing): MESINF_0989, MESINF_1175, glmS (MESINF_1864), MESINF_2513.
L-Glutamine => 5-Phosphoribosylamine. 5-Phosphoribosylamine + Diphosphate + L-Glutamate <=> L-Glutamine + 5-Phospho-alpha-D-ribose 1-diphosphate + H2O (R01072, EC 2.4.2.14). Catalysed by amidophosphoribosyltransferase: purF (MESINF_0560).
(S)-1-Pyrroline-5-carboxylate <=> L-Glutamate. (S)-1-Pyrroline-5-carboxylate + NAD+ + 2 H2O <=> L-Glutamate + NADH + H+ (R00707, EC 1.2.1.88). Catalysed by 1-pyrroline-5-carboxylate dehydrogenase: rocA (MESINF_0752).
(S)-1-Pyrroline-5-carboxylate <=> L-Glutamate. (S)-1-Pyrroline-5-carboxylate + NADP+ + 2 H2O <=> L-Glutamate + NADPH + H+ (R00708, EC 1.2.1.88). Catalysed by 1-pyrroline-5-carboxylate dehydrogenase: rocA.
2-Oxosuccinamate => Oxaloacetate. 2-Oxosuccinamate + H2O <=> Oxaloacetate + Ammonia (R00348, EC 3.5.1.3). Catalysed by omega-amidase: MESINF_0571, MESINF_1831.
L-Aspartate <=> Oxaloacetate. L-Aspartate + 2-Oxoglutarate <=> Oxaloacetate + L-Glutamate (R00355, EC 2.6.1.1). Catalysed by aspartate aminotransferase: aspC (MESINF_0376).
L-Asparagine => L-Aspartate. L-Asparagine + H2O <=> L-Aspartate + Ammonia (R00485, EC 3.5.1.1). Catalysed by L-asparaginase / beta-aspartyl-peptidase: MESINF_1411.
L-Aspartate <=> D-Aspartate (R00491, EC 5.1.1.13). Catalysed by aspartate racemase: MESINF_1354.
L-Aspartate <=> L-Asparagine. ATP + L-Aspartate + L-Glutamine + H2O <=> AMP + Diphosphate + L-Asparagine + L-Glutamate (R00578, EC 6.3.5.4). Catalysed by asparagine synthase (glutamine-hydrolysing): MESINF_0944.
L-Aspartate => N6-(1,2-Dicarboxyethyl)-AMP. GTP + IMP + L-Aspartate <=> GDP + Orthophosphate + N6-(1,2-Dicarboxyethyl)-AMP (R01135, EC 6.3.4.4). Catalysed by adenylosuccinate synthase: purA (MESINF_0566).
N6-(1,2-Dicarboxyethyl)-AMP => Fumarate. N6-(1,2-Dicarboxyethyl)-AMP <=> Fumarate + AMP (R01083, EC 4.3.2.2). Catalysed by adenylosuccinate lyase: purB (MESINF_0565).
N-(L-Arginino)succinate => Fumarate. N-(L-Arginino)succinate <=> Fumarate + L-Arginine (R01086, EC 4.3.2.1). Catalysed by argininosuccinate lyase: MESINF_2649.

Other genes on the map:
MESINF_0238: L-asparaginase/GlutRNAGln amidotransferase subunit
